L-threonine biosynthesis in Orbus hercynius

Class: Amino-acid biosynthesis. Proteins placed by automatic annotation (unreviewed entries).

Sub-pathway: L-threonine from L-aspartate
Step 1 of 5: aspartate kinase (EC 2.7.2.4). Genes: DES39_1659 (A0A495RCZ8)
  L-aspartate + ATP = 4-phospho-L-aspartate + ADP [RHEA:23776]
Step 1 of 5: aspartate kinase (EC 2.7.2.4); homoserine dehydrogenase (EC 1.1.1.3). Genes: DES39_1473 (A0A495RH11)
  L-aspartate + ATP = 4-phospho-L-aspartate + ADP [RHEA:23776]
  L-homoserine + NAD(+) = L-aspartate 4-semialdehyde + NADH + H(+) [RHEA:15757]
  L-homoserine + NADP(+) = L-aspartate 4-semialdehyde + NADPH + H(+) [RHEA:15761]
Step 2 of 5: aspartate-semialdehyde dehydrogenase (EC 1.2.1.11). Genes: asd (DES39_1285, A0A495RG90)
  L-aspartate 4-semialdehyde + phosphate + NADP(+) = 4-phospho-L-aspartate + NADPH + H(+) [RHEA:24284]
Step 4 of 5: homoserine kinase (EC 2.7.1.39). Genes: thrB (DES39_1472, A0A495REX0)
  L-homoserine + ATP = O-phospho-L-homoserine + ADP + H(+) [RHEA:13985]
Step 5 of 5: threonine synthase (EC 4.2.3.1). Genes: DES39_1471 (A0A495RFQ3)
  O-phospho-L-homoserine + H2O = L-threonine + phosphate [RHEA:10840]
